A KEGG organism pathway
Organism: Slackia exigua (Prokaryotes > Bacteria > Actinomycetota > Slackia)
The steps and any description are KEGG's general ones. This genome's genes are matched to them by orthology.
Only part of this genome's gene assignments is listed here.

Genes
* mraY (M1L65_02725): phospho-N-acetylmuramoyl-pentapeptide-transferase [K01000; EC 2.7.8.13]
* alr (M1L65_01760): alanine racemase [K01775; EC 5.1.1.1]
* murG (M1L65_02740): UDP-N-acetylglucosamine--N-acetylmuramyl-(pentapeptide) pyrophosphoryl-undecaprenol N-acetylglucosamine transferase [K02563; EC 2.4.1.227]

Name of this pathway: Vancomycin resistance - Slackia exigua
KEGG pathway seig01502
Class: Human Diseases > Drug resistance: antimicrobial
